Pathway: Toluene degradation - Marinomonas profundi
KEGG pathway mprf00623
Organism: Marinomonas profundi (Prokaryotes > Bacteria > other Gammaproteobacteria > Marinomonas)
Derived from the reference map by orthology, which does not show that the pathway is active here.
Class: Metabolism > Xenobiotics biodegradation and metabolism

Reactions
* 3-Cresol => 2,3-Dihydroxytoluene. 3-Cresol + Oxygen + NADPH + H+ <=> 2,3-Dihydroxytoluene + NADP+ + H2O (R03566, EC 1.14.13.7). Catalysed by phenol 2-monooxygenase (NADPH): J8N69_14100.
* 4-Methylcatechol => 3-Methyl-cis,cis-hexadienedioate. 4-Methylcatechol + Oxygen <=> 3-Methyl-cis,cis-hexadienedioate (R05299, EC 1.13.11.1). Catalysed by catechol 1,2-dioxygenase: catA (J8N69_05710).
* 3-Chloro-2-methyldienelactone => 3-Chloro-2-methylmaleylacetate. 3-Chloro-2-methyldienelactone + H2O <=> 3-Chloro-2-methylmaleylacetate (R09220, EC 3.1.1.45). Catalysed by carboxymethylenebutenolidase: J8N69_00125.
* 2-Chloro-5-methyl-cis-dienelactone => 2-Chloro-5-methylmaleylacetate. 2-Chloro-5-methyl-cis-dienelactone + H2O <=> 2-Chloro-5-methylmaleylacetate (R09222, EC 3.1.1.45). Catalysed by carboxymethylenebutenolidase: J8N69_00125.
